Organism: Populus trichocarpa
Source: MapMan bin assignment (PLAZA 5.0)

Genes assigned to this bin (16):
- LOC127904769 (17.3 kDa class I heat shock protein-like)
- LOC127905708 (18.1 kDa class I heat shock protein-like)
- LOC18095065 (18.2 kDa class I heat shock protein)
- LOC18097975 (18.1 kDa class I heat shock protein-like)
- LOC18097977 (18.1 kDa class I heat shock protein)
- LOC18102191 (18.1 kDa class I heat shock protein)
- LOC18109033 (18.1 kDa class I heat shock protein-like)
- LOC18110133 (17.5 kDa class I heat shock protein)
- LOC7454971 (class I heat shock protein)
- LOC7458103 (18.1 kDa class I heat shock protein)
- LOC7465118 (16.9 kDa class I heat shock protein 2)
- LOC7467387 (18.1 kDa class I heat shock protein)
- LOC7467388 (17.3 kDa class I heat shock protein)
- LOC7475790 (17.3 kDa class I heat shock protein)
- LOC7478626 (18.1 kDa class I heat shock protein)
- LOC7494466 (18.1 kDa class I heat shock protein)

MapMan bin: Protein homeostasis > protein quality control > smallHsp holdase chaperone activities > class-C-I protein
Identifier: 19.1.8.1
Parent bin: Protein homeostasis > protein quality control > smallHsp holdase chaperone activities
